Organism: Natronorubrum thiooxidans. Proteins placed by automatic annotation (unreviewed entries).

Member: tRNA-guanine(15) transglycosylase (EC 2.4.2.48). Genes: tgtA (SAMN05421752_102146, A0A1N7DCD2)
  guanosine(15) in tRNA + 7-cyano-7-carbaguanine = 7-cyano-7-carbaguanosine(15) in tRNA + guanine [RHEA:43164]
Other members. Genes: SAMN05421752_102137 (A0A1N7DBU1)

Pathway: archaeosine-tRNA biosynthesis (trna modification) in Natronorubrum thiooxidans.
